Organism: Mannheimia varigena USDA-ARS-USMARC-1296. Proteins placed by automatic annotation (unreviewed entries).

Sub-pathway: UDP from UMP (UMPK route)
Step 1 of 1: UMP kinase (EC 2.7.4.22). Genes: pyrH (X808_12500, W0QEY7)
  UMP + ATP = UDP + ADP [RHEA:24400]

Sub-pathway: CTP from UDP
Step 2 of 2: CTP synthase (glutamine hydrolyzing) (EC 6.3.4.2). Genes: pyrG (X808_16920, W0QD68)
  UTP + L-glutamine + ATP + H2O = CTP + L-glutamate + ADP + phosphate + 2 H(+) [RHEA:26426]
  L-glutamine + H2O = L-glutamate + NH4(+) [RHEA:15889]
  UTP + NH4(+) + ATP = CTP + ADP + phosphate + 2 H(+) [RHEA:16597]

Pathway: CTP biosynthesis via de novo pathway (pyrimidine metabolism) in Mannheimia varigena USDA-ARS-USMARC-1296.
